One subsystem of Gut microbiome atlas model msp_1083, a genome-scale metabolic model of unclassified Alistipes (metagenomic species pangenome msp_1083): 13 reactions.
The model file names no subsystems; reactions are grouped by the subsystem or pathway that their identifiers have in BiGG, VMH, KEGG or MetaCyc, so a group may be only a fragment of its pathway.

- ATP + D-Ribose → ADP + ribose-5-phosphate in the cytosol. ATP:D-ribose 5-phosphotransferase (EC 2.7.1.15), no gene assigned.
- ATP + ribose-5-phosphate → AMP + PRPP in the cytosol. ATP:D-ribose-5-phosphate pyrophosphotransferase (EC 2.7.6.1), no gene assigned.
- ribose-5-phosphate ⇌ D-Ribulose5-phosphate in the cytosol. D-Ribose-5-phosphate ketol-isomerase (EC 5.3.1.6), no gene assigned.
- D-Ribulose5-phosphate ⇌ D-Xylulose5-phosphate in the cytosol. D-Ribulose-5-phosphate 3-epimerase (EC 5.1.3.1), no gene assigned.
- Ribose 1-phosphate ⇌ ribose-5-phosphate in the cytosol. D-Ribose 1,5-phosphomutase (EC 5.4.2.2, 5.4.2.7), no gene assigned.
- deoxyribose-5-phosphate ⇌ Acetaldehyde + Glyceraldehyde3-phosphate in the cytosol. 2-Deoxy-D-ribose-5-phosphate acetaldehyde-lyase (EC 4.1.2.4), no gene assigned.
- Glyceraldehyde3-phosphate + Sedoheptulose7-phosphate → ribose-5-phosphate + D-Xylulose5-phosphate in the cytosol. Sedoheptulose-7-phosphate:D-glyceraldehyde-3-phosphate (EC 2.2.1.1), no gene assigned.
- 2-Keto-3-deoxy-6-phosphogluconate ⇌ Pyruvate + Glyceraldehyde3-phosphate in the cytosol. 2-dehydro-3-deoxy-D-gluconate-6-phosphate (EC 4.1.2.14), no gene assigned.
- NAD + beta-D-Glucose ⇌ NADH + H+ + Gluconolactone in the cytosol. beta-D-Glucose:NAD+ 1-oxoreductase (EC 1.1.1.47), no gene assigned.
- NADP + beta-D-Glucose ⇌ NADPH + H+ + Gluconolactone in the cytosol. beta-D-Glucose:NADP+ 1-oxoreductase (EC 1.1.1.47), no gene assigned.
- ATP + 2-keto-3-deoxygluconate → ADP + 2-Keto-3-deoxy-6-phosphogluconate in the cytosol. ATP:2-dehydro-3-deoxy-D-gluconate 6-phosphotransferase (EC 2.7.1.45), no gene assigned.
- ADP + deoxyribose-5-phosphate ⇌ ATP + Thyminose in the cytosol. Deoxyribokinase (EC 2.7.1.15), no gene assigned.
- D-Glucose + Q → Gluconolactone + QH2 in the cytosol. D-glucose:ubiquinone oxidoreductase (EC 1.1.5.2), no gene assigned.

Subsystem: Pentose phosphate pathway